Pathway: Other glycan degradation - Rhinopithecus bieti (black snub-nosed monkey)
KEGG pathway rbb00511
Organism: Rhinopithecus bieti (black snub-nosed monkey) (Eukaryotes > Animals > Mammals > Primates)
Derived from the reference map by orthology, which does not show that the pathway is active here.
Class: Metabolism > Glycan biosynthesis and metabolism

[Genes]
FUCA2 (108512374): LOW QUALITY PROTEIN: plasma alpha-L-fucosidase [K01206; EC 3.2.1.51]
MAN2B2 (108516085): epididymis-specific alpha-mannosidase isoform X1 [K12312; EC 3.2.1.24]
MAN2C1 (108516997): alpha-mannosidase 2C1 [K01191; EC 3.2.1.24]
GBA2 (108518992): non-lysosomal glucosylceramidase isoform X1 [K17108; EC 3.2.1.45]
NEU2 (108520095): sialidase-2 [K12357; EC 3.2.1.18]
NEU1 (108520269): sialidase-1 isoform X1 [K01186; EC 3.2.1.18]
NEU4 (108522054): sialidase-4 isoform X1 [K12357; EC 3.2.1.18]
MANBA (108532812): beta-mannosidase isoform X1 [K01192; EC 3.2.1.25]
AGA (108534035): N(4)-(beta-N-acetylglucosaminyl)-L-asparaginase isoform X1 [K01444; EC 3.5.1.26]
HEXD (108534075): LOW QUALITY PROTEIN: hexosaminidase D [K14459; EC 3.2.1.52]
ENGASE (108534163): cytosolic endo-beta-N-acetylglucosaminidase isoform X1 [K01227; EC 3.2.1.96]
NEU3 (108537626): sialidase-3 isoform X1 [K12357; EC 3.2.1.18]
FUCA1 (108538433): tissue alpha-L-fucosidase [K01206; EC 3.2.1.51]
MAN2B1 (108539608): lysosomal alpha-mannosidase isoform X1 [K12311; EC 3.2.1.24]
HEXB (108541144): LOW QUALITY PROTEIN: beta-hexosaminidase subunit beta [K12373; EC 3.2.1.52]
GLB1 (108542762): LOW QUALITY PROTEIN: beta-galactosidase [K12309; EC 3.2.1.23]
HEXA (108544584): beta-hexosaminidase subunit alpha isoform X1 [K12373; EC 3.2.1.52]

[Related pathways]
N-Glycan biosynthesis; Glycosphingolipid biosynthesis - ganglio series
